# Phenylalanine metabolism - Rhizobium anhuiense bv. trifolii
KEGG pathway raw00360
Organism: Rhizobium anhuiense bv. trifolii (Prokaryotes > Bacteria > Alphaproteobacteria > Rhizobium)
Projected from a reference pathway through KEGG orthologs, so not all of it need apply to this organism.
Class: Metabolism > Amino acid metabolism

Reactions
- trans-Cinnamate => cis-3-(3-Carboxyethenyl)-3,5-cyclohexadiene-1,2-diol. trans-Cinnamate + Oxygen + NADH + H+ <=> cis-3-(3-Carboxyethenyl)-3,5-cyclohexadiene-1,2-diol + NAD+ (R06783, EC 1.14.12.19). Catalysed by 3-phenylpropionate/trans-cinnamate dioxygenase ferredoxin reductase component: NE851_05885, NE851_17205, NE851_32470; 3-phenylpropionate/trans-cinnamate dioxygenase ferredoxin component: NE851_05890.
- trans-3-Hydroxycinnamate => trans-2,3-Dihydroxycinnamate. trans-3-Hydroxycinnamate + Oxygen + NADH + H+ <=> trans-2,3-Dihydroxycinnamate + H2O + NAD+ (R06787, EC 1.14.13.127). Catalysed by 3-(3-hydroxy-phenyl)propionate hydroxylase: NE851_21130.
- 5-Carboxy-2-pentenoyl-CoA => (3S)-3-Hydroxyadipyl-CoA. 5-Carboxy-2-pentenoyl-CoA + H2O <=> (3S)-3-Hydroxyadipyl-CoA (R06942, EC 4.2.1.17). Catalysed by enoyl-CoA hydratase: NE851_11825.
- (3S)-3-Hydroxyadipyl-CoA => 3-Oxoadipyl-CoA. (3S)-3-Hydroxyadipyl-CoA + NAD+ <=> 3-Oxoadipyl-CoA + NADH + H+ (R06941, EC 1.1.1.157). Catalysed by 3-hydroxybutyryl-CoA dehydrogenase: NE851_01315, NE851_30885.
- 3-(3-Hydroxyphenyl)propanoic acid => 3-(2,3-Dihydroxyphenyl)propanoate. 3-(3-Hydroxyphenyl)propanoic acid + Oxygen + NADH + H+ <=> 3-(2,3-Dihydroxyphenyl)propanoate + H2O + NAD+ (R06786, EC 1.14.13.127). Catalysed by 3-(3-hydroxy-phenyl)propionate hydroxylase: NE851_21130.
- Phenylpropanoate => cis-3-(Carboxy-ethyl)-3,5-cyclo-hexadiene-1,2-diol. Phenylpropanoate + Oxygen + NADH + H+ <=> cis-3-(Carboxy-ethyl)-3,5-cyclo-hexadiene-1,2-diol + NAD+ (R06782, EC 1.14.12.19). Catalysed by 3-phenylpropionate/trans-cinnamate dioxygenase ferredoxin reductase component: NE851_05885, NE851_17205, NE851_32470; 3-phenylpropionate/trans-cinnamate dioxygenase ferredoxin component: NE851_05890.
- Phenylpyruvate <=> L-Phenylalanine. L-Phenylalanine + 2-Oxoglutarate <=> Phenylpyruvate + L-Glutamate (R00694, EC 2.6.1.1, 2.6.1.57, 2.6.1.9). Catalysed by aspartate aminotransferase: NE851_06775, NE851_26685, NE851_33365, NE851_34390; histidinol-phosphate aminotransferase: hisC (NE851_09210), NE851_17115, hisC (NE851_30970); aromatic-amino-acid transaminase: NE851_34740.
- D-Phenylalanine => Phenylpyruvate. D-Phenylalanine + H2O + Quinone <=> Phenylpyruvate + Ammonia + Hydroquinone (R01374, EC 1.4.5.1). Catalysed by D-amino-acid dehydrogenase: NE851_07260, NE851_24025, NE851_33465.
- Phenylpyruvate => 2-Hydroxyphenylacetate. Phenylpyruvate + Oxygen <=> 2-Hydroxyphenylacetate + CO2 (R01372, EC 1.13.11.27). Catalysed by 4-hydroxyphenylpyruvate dioxygenase: hppD (NE851_19035).
- D-Phenylalanine <=> Phenylpyruvate. D-Phenylalanine + 2-Oxoglutarate <=> Phenylpyruvate + D-Glutamate (R01582, EC 2.6.1.21). Catalysed by D-alanine transaminase: NE851_20325.
- 2-Phenylacetamide => Phenylacetic acid. 2-Phenylacetamide + H2O <=> Phenylacetic acid + Ammonia (R02540, EC 3.5.1.4). Catalysed by amidase: NE851_04555, NE851_05010.
- L-Phenylalanine => N-Acetyl-L-phenylalanine. Acetyl-CoA + L-Phenylalanine <=> CoA + N-Acetyl-L-phenylalanine (R00693, EC 2.3.1.53). Catalysed by L-phenylalanine/L-methionine N-acetyltransferase: NE851_25910.
- L-Phenylalanine => 2-Phenylacetamide. L-Phenylalanine + Oxygen <=> 2-Phenylacetamide + CO2 (R00698, EC 1.11.1.21). Catalysed by catalase-peroxidase: katG (NE851_32840).
- Phenethylamine <=> Phenylacetaldehyde. Phenethylamine + Oxygen + H2O <=> Phenylacetaldehyde + Ammonia + Hydrogen peroxide (R02613, EC 1.4.3.21, 1.4.3.4). Catalysed by monoamine oxidase: NE851_03285, NE851_05315; primary-amine oxidase: NE851_24650.
- L-Phenylalanine => L-Tyrosine. Tetrahydrobiopterin + L-Phenylalanine + Oxygen <=> Dihydrobiopterin + L-Tyrosine + H2O (R01795, EC 1.14.16.1). Catalysed by phenylalanine-4-hydroxylase: NE851_19020.
- Phenylethyl alcohol <=> Phenylacetaldehyde. Phenylethyl alcohol + NAD+ <=> Phenylacetaldehyde + NADH + H+ (R02611, EC 1.1.1.90). Catalysed by aryl-alcohol dehydrogenase: NE851_33860.
